# Nitrogen metabolism - Mammaliicoccus stepanovicii
KEGG pathway sste00910
Organism: Mammaliicoccus stepanovicii (Prokaryotes > Bacteria > Bacilli > Mammaliicoccus)
Derived from the reference map by orthology, which does not show that the pathway is active here.
Class: Metabolism > Energy metabolism

[Assimilatory nitrate reduction, nitrate => ammonia (module M00531, partly present)]
(1) Nitrate <=> Nitrite. Nitrite + Acceptor + H2O <=> Nitrate + Reduced acceptor (R00798, EC 1.7.99.-). Catalysed by nitrate reductase / nitrite oxidoreductase, alpha subunit: narG (SAMEA4384403_0492); nitrate reductase / nitrite oxidoreductase, beta subunit: narH (SAMEA4384403_0493); nitrate reductase gamma subunit: narI (SAMEA4384403_0495).
(2) Nitrite => Ammonia. Ammonia + 3 NAD+ + 2 H2O <=> Nitrite + 3 NADH + 3 H+ (R00787, EC 1.7.1.4). Catalysed by nitrite reductase [NAD(P)H] small subunit: nasE (SAMEA4384403_0187); nitrite reductase [NAD(P)H] large subunit: nirB (SAMEA4384403_0186). Alternatively: Ammonia + 3 NADP+ + 2 H2O <=> Nitrite + 3 NADPH + 3 H+ (R00789, EC 1.7.1.4). Catalysed by nitrite reductase [NAD(P)H] small subunit: nasE; nitrite reductase [NAD(P)H] large subunit: nirB.

[Further reactions]
* Nitrate => Nitrite. Nitrate + Hydroquinone <=> Nitrite + Quinone + H2O (R09497, EC 1.7.5.1). Catalysed by nitrate reductase / nitrite oxidoreductase, alpha subunit: narG; nitrate reductase / nitrite oxidoreductase, beta subunit: narH; nitrate reductase gamma subunit: narI.
* Carbamoyl phosphate => Carbamate. ATP + Carbamate <=> ADP + Carbamoyl phosphate (R01395, EC 2.7.2.2). Catalysed by carbamate kinase: arcC (SAMEA4384403_0167).
* Ammonia => L-Glutamine. ATP + L-Glutamate + Ammonia <=> ADP + Orthophosphate + L-Glutamine (R00253, EC 6.3.1.2). Catalysed by glutamine synthetase: glnA (SAMEA4384403_1487).
* L-Glutamate <=> Ammonia. L-Glutamate + NAD+ + H2O <=> 2-Oxoglutarate + Ammonia + NADH + H+ (R00243, EC 1.4.1.2). Catalysed by glutamate dehydrogenase: gluD (SAMEA4384403_1901).
* L-Glutamate <=> Ammonia. L-Glutamate + NADP+ + H2O <=> 2-Oxoglutarate + Ammonia + NADPH + H+ (R00248, EC 1.4.1.13). Catalysed by glutamate synthase (NADPH) large chain: gltB_2 (SAMEA4384403_2418); glutamate synthase (NADPH) small chain: gltD (SAMEA4384403_2417).
* L-Glutamine => L-Glutamate. 2 L-Glutamate + NADP+ <=> L-Glutamine + 2-Oxoglutarate + NADPH + H+ (R00114, EC 1.4.1.13). Catalysed by glutamate synthase (NADPH) large chain: gltB_2; glutamate synthase (NADPH) small chain: gltD.
* CO2 => HCO3-. HCO3- + H+ <=> CO2 + H2O (R10092, EC 4.2.1.1). Catalysed by carbonic anhydrase: SAMEA4384403_0812.
* 2-Nitropropane => Nitrite. Ethylnitronate + Oxygen + Reduced FMN <=> Acetaldehyde + Nitrite + FMN + H2O (R00025, EC 1.13.12.16). Catalysed by nitronate monooxygenase: SAMEA4384403_2461.
